RNA polymerase - Scedosporium apiospermum
KEGG pathway sapo03020
Organism: Scedosporium apiospermum (Eukaryotes > Fungi > Ascomycetes > Sordariomycetes)
The steps and any description are KEGG's general ones. This genome's genes are matched to them by orthology.
Class: Genetic Information Processing > Transcription

[Genes]
SAPIO_CDS8564: DNA-directed RNA polymerase II subunit RPB2 [K03010; EC 2.7.7.6]
SAPIO_CDS5515: DNA-directed RNA polymerase II subunit rpb1 [K03006; EC 2.7.7.6]
SAPIO_CDS1021: DNA-directed RNA polymerase II subunit RPB3 [K03011]
SAPIO_CDS9631: hypothetical protein [K03008]
SAPIO_CDS3528: hypothetical protein [K03012]
SAPIO_CDS3475: hypothetical protein [K03015]
SAPIO_CDS3975: DNA-directed RNA polymerase III subunit RPC2 [K03021; EC 2.7.7.6]
SAPIO_CDS8555: DNA-directed RNA polymerase III subunit RPC1 [K03018; EC 2.7.7.6]
SAPIO_CDS7688: hypothetical protein [K03020]
SAPIO_CDS3591: DNA-directed RNA polymerases I and III subunit RPAC1 [K03027]
SAPIO_CDS2898: RNA polymerase III subunit RPC82 [K03023]
SAPIO_CDS10413: hypothetical protein [K03026]
SAPIO_CDS7576: hypothetical protein [K14721]
SAPIO_CDS1306: hypothetical protein [K03025]
SAPIO_CDS1514: hypothetical protein [K03024]
SAPIO_CDS8985: hypothetical protein [K03022]
SAPIO_CDS3999: hypothetical protein [K25304]
SAPIO_CDS5119: hypothetical protein [K03019]
SAPIO_CDS8381: hypothetical protein [K03000]
SAPIO_CDS7773: hypothetical protein [K03005]
SAPIO_CDS7166: hypothetical protein [K03013]
SAPIO_CDS5815: DNA-directed RNA polymerase [K03014]
SAPIO_CDS0864: DNA-directed RNA polymerases I, II, and III subunit RPABC3 [K03016]
SAPIO_CDS0077: hypothetical protein [K03009]
SAPIO_CDS1404: DNA-directed RNA polymerase [K03007]
